Organism: Hordeum vulgare

Inferred computationally, by protein orthology, from the curated rice pathway; names of forms and residue numbers follow that pathway's proteins.

Steps (the source gives no order):

Reaction 1: Expression of CINV1
Outputs: LOC123403970
Compartment: cytosol

Reaction 2: Expression of DGL1
Outputs: LOC123406977
Compartment: nucleoplasm

Reaction 3: Expression of EL5
Outputs: LOC123411331
Compartment: plasma membrane

Reaction 4: Expression of ERF2
Outputs: LOC123410008
Compartment: nucleoplasm

Reaction 5: Expression of GATB
Outputs: Homologues of GATB
Compartment: mitochondrial matrix
Where:
  Homologues of GATB = any of LOC123401738, LOC123426335

Reaction 6: Expression of GLU3
Outputs: LOC123427123
Compartment: plasma membrane

Reaction 7: Expression of GNA1
Outputs: LOC123399381
Compartment: cytosol

Reaction 8: Expression of MOGS
Outputs: LOC123445241
Compartment: endoplasmic reticulum membrane

Reaction 9: Expression of SHB
Outputs: LOC123439751
Compartment: nucleoplasm

Reaction 10: Expression of SPR1
Outputs: LOC123445055
Compartment: mitochondrion

Reaction 11: Expression of TOP1
Outputs: Homologues of TOP1
Compartment: nucleoplasm
Where:
  Homologues of TOP1 = any of LOC123430964, LOC123410275

Reaction 12: Expression of ORC3
Outputs: LOC123425226
Compartment: nucleoplasm

Reaction 13: Proteosomal degradation of IAA13
Inputs: LOC123452176
Compartment: nucleoplasm

Reaction 14: Expression of LBD1-8
Outputs: LOC123440588
Compartment: nucleoplasm

Genes (16): LOC123399381, LOC123401738, LOC123403970, LOC123406977, LOC123410008, LOC123410275, LOC123411331, LOC123425226, LOC123426335, LOC123427123, LOC123430964, LOC123439751, LOC123440588, LOC123445055, LOC123445241, LOC123452176

These steps make up the pathway: Primary root development
Plant Reactome R-HVU-9030654; GO: primary root development (GO:0080022)

Part of: Root structure development